Thiamine diphosphate biosynthesis in Floccifex porci

Class: Cofactor biosynthesis. Proteins placed by automatic annotation (unreviewed entries).

Sub-pathway: 4-methyl-5-(2-phosphoethyl)-thiazole from 5-(2-hydroxyethyl)-4-methylthiazole
Step 1 of 1: hydroxyethylthiazole kinase (EC 2.7.1.50). Genes: thiM (FYJ50_06210, A0A7X2N3A6)
  5-(2-hydroxyethyl)-4-methylthiazole + ATP = 4-methyl-5-(2-phosphooxyethyl)-thiazole + ADP + H(+) [RHEA:24212]

Sub-pathway: thiamine phosphate from 4-amino-2-methyl-5-diphosphomethylpyrimidine and 4-methyl-5-(2-phosphoethyl)-thiazole
Step 1 of 1: thiamine phosphate synthase (EC 2.5.1.3). Genes: thiE (FYJ50_06205, A0A7X2N3A1)
  2-[(2R,5Z)-2-carboxy-4-methylthiazol-5(2H)-ylidene]ethyl phosphate + 4-amino-2-methyl-5-(diphosphooxymethyl)pyrimidine + 2 H(+) = thiamine phosphate + CO2 + diphosphate [RHEA:47844]
  4-methyl-5-(2-phosphooxyethyl)-thiazole + 4-amino-2-methyl-5-(diphosphooxymethyl)pyrimidine + H(+) = thiamine phosphate + diphosphate [RHEA:22328]
  2-(2-carboxy-4-methylthiazol-5-yl)ethyl phosphate + 4-amino-2-methyl-5-(diphosphooxymethyl)pyrimidine + 2 H(+) = thiamine phosphate + CO2 + diphosphate [RHEA:47848]

Not placed at a step:
Member: tRNA uracil 4-sulfurtransferase (EC 2.8.1.4). Genes: thiI (FYJ50_09650, A0A7X2N5F6)
  [ThiI sulfur-carrier protein]-S-sulfanyl-L-cysteine + a uridine in tRNA + 2 reduced [2Fe-2S]-[ferredoxin] + ATP + H(+) = [ThiI sulfur-carrier protein]-L-cysteine + a 4-thiouridine in tRNA + 2 oxidized [2Fe-2S]-[ferredoxin] + AMP + diphosphate [RHEA:24176]
  [ThiS sulfur-carrier protein]-C-terminal Gly-Gly-AMP + S-sulfanyl-L-cysteinyl-[cysteine desulfurase] + AH2 = [ThiS sulfur-carrier protein]-C-terminal-Gly-aminoethanethioate + L-cysteinyl-[cysteine desulfurase] + A + AMP + 2 H(+) [RHEA:43340]
